Vesicle trafficking > exocytic trafficking > Exocyst complex > component EXO70
Arabidopsis thaliana, MapMan bin assignment (MapMan store resource 532)

Identifier: 22.4.1.1
Parent bin: Vesicle trafficking > exocytic trafficking > Exocyst complex

Genes assigned to this bin (23):
EXO70C2, EXO70D3, EXO70H3, EXO70B2, EXO70H8, EXO70C1, EXO70G2, EXO70A1, EXO70B1, EXO70H7, EXO70E2, EXO70A2, EXO70A3, EXO70D2, EXO70D1, EXO70E1, EXO70H6, EXO70H4, EXO70H1, EXO70H2, EXO70F1, EXO70G1, EXO70H5
